L13a-mediated translational silencing of Ceruloplasmin expression

Organism: Caenorhabditis elegans
Source: Reactome R-CEL-156827

Inferred computationally, by protein orthology, from the curated human pathway; names of forms and residue numbers follow that pathway's proteins.

Part of: Eukaryotic Translation Initiation

References, PMID: 14567916, 11533233, 9257859, 12588972

Steps (the source gives no order):

Step 1. Dissociation of L13a from the 60s ribosomal subunit
Inputs: 60S ribosomal complex
Outputs: rpl-13A + 60s ribosomal complex lacking L13a subunit
Location: cytosol
Where:
  60S ribosomal complex = complex of Ghost homologue of RPL40, Ghost homologue of 5.8S rRNA, rpl-38, rplp-2.1, Ghost homologue of RPL34, Ghost homologue of 28S rRNA, rpl-19, rpl-36, rpl-28, rpl-18A, rpl-6, rpl-13A, rpl-5, rpl-12, rplp-0, rpl-7, rpl-18, rpl-4, rpl-17, rpl-27, rpl-23, rpl-39, rpl-7A, rpl-26, rpl-22, rpl-11.2, rpl-31, rpl-36A, Ghost homologue of RPL41, rpl-35, rpl-13, rpl-29, rpl-3, rpl-35A, rpl-8, rpl-15, rpl-23A.2, rpl-27a, rpl-21, rpl-24, rpl-9, rpl-14, rpl-37.1, rpl-37A, rpl-30, Ghost homologue of 5S rRNA, rpl-10L, rpl-32, rplp-1, rpl-10a
  60s ribosomal complex lacking L13a subunit = complex of Ghost homologue of RPL40, Ghost homologue of 5.8S rRNA, rpl-38, rplp-2.1, Ghost homologue of RPL34, Ghost homologue of 28S rRNA, rpl-19, rpl-36, rpl-28, rpl-18A, rpl-6, rpl-5, rpl-12, rplp-0, rpl-7, rpl-18, rpl-4, rpl-17, rpl-27, rpl-23, rpl-39, rpl-7A, rpl-26, rpl-22, rpl-11.2, rpl-31, rpl-36A, Ghost homologue of RPL41, rpl-35, rpl-13, rpl-29, rpl-3, rpl-35A, rpl-8, rpl-15, rpl-23A.2, rpl-27a, rpl-21, rpl-24, rpl-9, rpl-14, rpl-37.1, rpl-37A, rpl-30, Ghost homologue of 5S rRNA, rpl-10L, rpl-32, rplp-1, rpl-10a
References, PMID: 14567916

Step 2. Association of phospho-L13a with GAIT element of Ceruloplasmin mRNA
Inputs: phospho-rpl-13A + 43S: Ceruloplasmin mRNA:eIF4F:eIF4B:eIF4H:PABP
Outputs: phospho-L13a associated wth the 3' UTR GAIT element of ceruloplasmin mRNA within the translation initiation complex
Location: cytosol
Where:
  phospho-rpl-13A: with phosphorylated residue
  43S: Ceruloplasmin mRNA:eIF4F:eIF4B:eIF4H:PABP = complex of Ghost homologue of Ceruloplasmin mRNA, drr-2, Homologues of PABPC1, 43S complex, eIF4F, Ghost homologue of EIF4B
  Homologues of PABPC1 = any of pab-2, PABPC1 (T07F10.3), pab-1
  43S complex = complex of eif-1.a, ternary complex, 40S ribosomal complex, eIF3 subunits complex
  ternary complex = complex of eIF2:GTP, Met-tRNAi
  eIF2:GTP = complex of EIF2S1:EIF2S2:EIF2S3, GTP
  EIF2S1:EIF2S2:EIF2S3 = complex of eif-2alpha, eif-2gamma, eif-2beta
  40S ribosomal complex = complex of rps-24, rps-8, rps-2, rps-6, rps-15, rps-10, Ghost homologue of 18S rRNA, rps-4, rps-14, rps-28, rps-23, rps-19, rps-29, rps-26, rps-7, rps-21, rps-5, rps-12, rps-13, rps-16, rps-20, Ghost homologue of RPS27A(77-156), rps-3, rpsa-1, rps-25, rps-9, rps-3A, rps-11, rps-15a, rps-27, rps-17, rps-18, Homologues of FAU
  Homologues of FAU = any of FAU (F52C6.2), FAU (C16C8.14), FAU (C16C8.16), FAU (C16C8.4)
  eIF3 subunits complex = complex of egl-45, eif-3.E, eif-3.G, eif-3.K, eif-3.F, eif-3.I, eif-3.H, eif-3.B, eif-3.C, eif-3.D, cif-1, eif-3.L, eif-3.j
  eIF4F = complex of ife-1, eIF4A subunits complex, ifg-1
  eIF4A subunits complex = complex of Homologues of EIF4A2, EIF4A1 (inf-1)
  Homologues of EIF4A2 = any of EIF4A2 (inf-1), EIF4A2 (F57B9.3)
  phospho-L13a associated wth the 3' UTR GAIT element of ceruloplasmin mRNA within the translation initiation complex = complex of phospho-rpl-13A, 43S: Ceruloplasmin mRNA:eIF4F:eIF4B:eIF4H:PABP
References, PMID: 14567916, 12588972
Follows, from another pathway: Formation of translation initiation complexes yielding circularized Ceruloplasmin mRNA in a 'closed-loop' conformation (in Translation initiation complex formation)

Participating genes (103): C16C8.14, C16C8.16, C16C8.4, F52C6.2, F57B9.3, T07F10.3, cif-1, drr-2, egl-45, eif-1.A, eif-2alpha, eif-2beta, eif-2gamma, eif-3.B, eif-3.C, eif-3.D, eif-3.E, eif-3.F, eif-3.G, eif-3.H, eif-3.I, eif-3.J, eif-3.K, eif-3.L, ife-1, ifg-1, inf-1, pab-1, pab-2, rpl-10L, rpl-10a, rpl-11.2, rpl-12, rpl-13, rpl-13A, rpl-14, rpl-15, rpl-17, rpl-18, rpl-18A, rpl-19, rpl-21, rpl-22, rpl-23, rpl-23A.2, rpl-24, rpl-26, rpl-27, rpl-27A, rpl-28, rpl-29, rpl-3, rpl-30, rpl-31, rpl-32, rpl-35, rpl-35A, rpl-36, rpl-36A, rpl-37.1, rpl-37A, rpl-38, rpl-39, rpl-4, rpl-5, rpl-6, rpl-7, rpl-7A, rpl-8, rpl-9, rplp-0, rplp-1, rplp-2.1, rps-10, rps-11, rps-12, rps-13, rps-14, rps-15, rps-15A, rps-16, rps-17, rps-18, rps-19, rps-2, rps-20, rps-21, rps-23, rps-24, rps-25, rps-26, rps-27, rps-28, rps-29, rps-3, rps-3A, rps-4, rps-5, rps-6, rps-7, rps-8, rps-9, rpsa-1